MapMan bin: Vesicle trafficking > post-Golgi trafficking > target membrane fusion
Species: Phyllostachys edulis
Database: MapMan bin assignment (PLAZA 5.0)
Identifier: 22.3.5
Parent bin: Vesicle trafficking > post-Golgi trafficking
Child terms with annotated genes: Vesicle trafficking > post-Golgi trafficking > target membrane fusion > membrane fusion complexes (110); Vesicle trafficking > post-Golgi trafficking > target membrane fusion > regulation (15)

Vesicle trafficking > post-Golgi trafficking > target membrane fusion > membrane fusion complexes (110):
- PH02Gene01424
- PH02Gene02086
- PH02Gene03759
- PH02Gene04321
- PH02Gene05634
- PH02Gene05715
- PH02Gene05820
- PH02Gene06126
- PH02Gene06512
- PH02Gene06681
- PH02Gene06787
- PH02Gene06851
- PH02Gene06857
- PH02Gene08825
- PH02Gene09051
- PH02Gene09760
- PH02Gene10058
- PH02Gene10239
- PH02Gene10815
- PH02Gene10924
- PH02Gene11646
- PH02Gene12149
- PH02Gene12537
- PH02Gene12734
- PH02Gene12874
- PH02Gene13976
- PH02Gene14400
- PH02Gene14611
- PH02Gene14755
- PH02Gene14816
- PH02Gene15197
- PH02Gene15693
- PH02Gene15770
- PH02Gene16272
- PH02Gene17895
- PH02Gene17957
- PH02Gene18418
- PH02Gene19777
- PH02Gene19807
- PH02Gene19944
- PH02Gene19945
- PH02Gene20035
- PH02Gene20109
- PH02Gene20136
- PH02Gene20468
- PH02Gene20540
- PH02Gene20656
- PH02Gene21125
- PH02Gene21947
- PH02Gene22052
- PH02Gene22164
- PH02Gene22288
- PH02Gene23214
- PH02Gene23960
- PH02Gene23964
- PH02Gene24905
- PH02Gene26122
- PH02Gene26130
- PH02Gene27252
- PH02Gene27645
- PH02Gene27686
- PH02Gene27708
- PH02Gene28530
- PH02Gene28790
- PH02Gene28967
- PH02Gene29025
- PH02Gene29089
- PH02Gene29640
- PH02Gene29657
- PH02Gene30049
- PH02Gene31144
- PH02Gene31566
- PH02Gene32061
- PH02Gene32371
- PH02Gene32859
- PH02Gene34494
- PH02Gene35017
- PH02Gene35764
- PH02Gene36026
- PH02Gene36193
- PH02Gene36350
- PH02Gene36797
- PH02Gene37095
- PH02Gene37137
- PH02Gene37273
- PH02Gene37636
- PH02Gene37691
- PH02Gene37797
- PH02Gene38193
- PH02Gene38860
- PH02Gene39316
- PH02Gene39823
- PH02Gene40674
- PH02Gene40675
- PH02Gene41036
- PH02Gene42449
- PH02Gene43197
- PH02Gene43925
- PH02Gene45245
- PH02Gene45854
- PH02Gene45980
- PH02Gene46128
- PH02Gene46413
- PH02Gene46633
- PH02Gene46730
- PH02Gene47149
- PH02Gene47726
- PH02Gene47935
- PH02Gene49910
- PH02Gene50756

Vesicle trafficking > post-Golgi trafficking > target membrane fusion > regulation (15):
PH02Gene00543, PH02Gene08004, PH02Gene13698, PH02Gene13771, PH02Gene14001, PH02Gene15115, PH02Gene16410, PH02Gene17476, PH02Gene19509, PH02Gene28148, PH02Gene29778, PH02Gene34615, PH02Gene34874, PH02Gene35182, PH02Gene44538
